A KEGG organism pathway
Organism: Acidobacterium capsulatum (Prokaryotes > Bacteria > Acidobacteriota > Acidobacterium)
The steps and any description are KEGG's general ones. This genome's genes are matched to them by orthology.

Genes
nth (ACP_0707): endonuclease III [K10773; EC 3.2.2.-, 4.2.99.18]
ACP_2019: A/G-specific adenine glycosylase, putative [K03575; EC 3.2.2.31]
ACP_2287: DNA-3-methyladenine glycosylase [K03652; EC 3.2.2.21]
mutM2 (ACP_2261): DNA-formamidopyrimidine glycosylase [K10563; EC 3.2.2.23, 4.2.99.18]
ACP_0800: putative formamidopyrimidine-DNA glycosylase [K05522; EC 3.2.2.-, 4.2.99.18]
mutM1 (ACP_1716): DNA-formamidopyrimidine glycosylase [K05522; EC 3.2.2.-, 4.2.99.18]
ACP_1877: putative DNA-3-methyladenine glycosylase [K01247; EC 3.2.2.21]
ACP_0612: uracil-DNA glycosylase, family 4 [K21929; EC 3.2.2.27]
ACP_0794: putative uracil-DNA glycosylase, family 4 [K21929; EC 3.2.2.27]
nfo (ACP_1118): deoxyribonuclease IV (phage-T(4)-induced) [K01151; EC 3.1.21.2]
recJ (ACP_1001): single-stranded-DNA-specific exonuclease RecJ [K07462; EC 3.1.-.-]
ligA (ACP_1809): DNA ligase, NAD-dependent [K01972; EC 6.5.1.2]

Name of this pathway: Base excision repair - Acidobacterium capsulatum
KEGG pathway aca03410
Class: Genetic Information Processing > Replication and repair
